Pathway: Viral life cycle - HIV-1 - Molothrus ater (brown-headed cowbird)
KEGG pathway mate03250
Organism: Molothrus ater (brown-headed cowbird) (Eukaryotes > Animals > Birds > Passeriformes)
Projected from a reference pathway through KEGG orthologs, so not all of it need apply to this organism.
Only part of this genome's gene assignments is listed here.
Class: Genetic Information Processing > Information processing in viruses

## Interactions and regulation (reference wiring, genes placed by orthology)
- HGS binds TSG101.

## Genes
- FURIN (118690762): furin [K01349; EC 3.4.21.75]
- 118684377: C-C chemokine receptor type 5 [K04180]
- CXCR4 (118689188): C-X-C chemokine receptor type 4 [K04189]
- CREBBP (118692599): E1A/CREB-binding protein [K04498; EC 2.3.1.48]
- EP300 (118697637): E1A/CREB-binding protein [K04498; EC 2.3.1.48]
- KAT2A (118696604): histone acetyltransferase [K06062; EC 2.3.1.48]
- KAT2B (118700787): histone acetyltransferase [K06062; EC 2.3.1.48]
- CD4 (118700029): T-cell surface glycoprotein CD4 [K06454]
- PIN1 (118697470): peptidyl-prolyl cis-trans isomerase NIMA-interacting 1 [K09578; EC 5.2.1.8]
- MAP1A (118690793): microtubule-associated protein 1 [K10429]
- MAP1S (118696975): microtubule-associated protein 1 [K10429]
- MAP1B (118699511): microtubule-associated protein 1 [K10429]
- 118701532: microtubule-associated protein 1 [K10429]
- SMARCB1 (118692994): SWI/SNF-related matrix-associated actin-dependent regulator of chromatin subfamily B member 1 [K11648]
- HGS (118693809): hepatocyte growth factor-regulated tyrosine kinase substrate [K12182]
- TSG101 (118686943): ESCRT-I complex subunit TSG101 [K12183]
- CHMP6 (118693983): charged multivesicular body protein 6 [K12195]
- XPO1 (118684789): exportin-1 [K14290]
- NUP153 (118695408): nuclear pore complex protein Nup153 [K14296]
- 118684947: interferon-induced GTP-binding protein Mx [K14754]
- SUPT4H1 (118694363): transcription elongation factor SPT4 [K15171]
- NELFA (118686142): negative elongation factor A [K15179]
- CCNT2 (118688639): cyclin T [K15188]
- CCNT1 (118697363): cyclin T [K15188]
- TNPO3 (118697724): transportin-3 [K15436]
- BICD2 (118691590): protein bicaudal D [K18739]
- BICD1 (118697565): protein bicaudal D [K18739]
- SAMHD1 (118694735): deoxynucleoside triphosphate triphosphohydrolase SAMHD1 [K22544; EC 3.1.5.-]
- MDFIC (118698273): MyoD family inhibitor domain-containing protein [K27688]
